DTTP biosynthesis in Allosphingosinicella deserti

Class: Pyrimidine metabolism. Proteins placed by automatic annotation (unreviewed entries).

Member: thymidylate synthase (EC 2.1.1.45). Genes: thyA (C7I55_02035, A0A2P7QYZ3)
  dUMP + (6R)-5,10-methylene-5,6,7,8-tetrahydrofolate = 7,8-dihydrofolate + dTMP [RHEA:12104]
